A KEGG organism pathway
Organism: Ruminiclostridium papyrosolvens (Prokaryotes > Bacteria > Clostridia > Ruminiclostridium)
Projected from a reference pathway through KEGG orthologs, so not all of it need apply to this organism.

Reaction sequence 1:
Step 1: 5-Phospho-alpha-D-ribose 1-diphosphate <=> 1-(5-Phospho-D-ribosyl)-ATP. 1-(5-Phospho-D-ribosyl)-ATP + Diphosphate <=> ATP + 5-Phospho-alpha-D-ribose 1-diphosphate (R01071, EC 2.4.2.17). Catalysed by ATP phosphoribosyltransferase: hisG (P0092_02180); ATP phosphoribosyltransferase regulatory subunit: hisZ (P0092_02175).
Step 2: 1-(5-Phospho-D-ribosyl)-ATP => Phosphoribosyl-AMP. 1-(5-Phospho-D-ribosyl)-ATP + H2O <=> Phosphoribosyl-AMP + Diphosphate (R04035, EC 3.6.1.31). Catalysed by phosphoribosyl-AMP cyclohydrolase / phosphoribosyl-ATP pyrophosphohydrolase: hisIE (P0092_02220).
Step 3: Phosphoribosyl-AMP => 5-(5-Phospho-D-ribosylaminoformimino)-1-(5-phosphoribosyl)-imidazole-4-carboxamide. Phosphoribosyl-AMP + H2O <=> 5-(5-Phospho-D-ribosylaminoformimino)-1-(5-phosphoribosyl)-imidazole-4-carboxamide (R04037, EC 3.5.4.19). Catalysed by phosphoribosyl-AMP cyclohydrolase / phosphoribosyl-ATP pyrophosphohydrolase: hisIE.
Step 4: 5-(5-Phospho-D-ribosylaminoformimino)-1-(5-phosphoribosyl)-imidazole-4-carboxamide <=> N-(5'-Phospho-D-1'-ribulosylformimino)-5-amino-1-(5''-phospho-D-ribosyl)-4-imidazolecarboxamide (R04640, EC 5.3.1.16). Catalysed by phosphoribosylformimino-5-aminoimidazole carboxamide ribotide isomerase: hisA (P0092_02210).
Step 5: N-(5'-Phospho-D-1'-ribulosylformimino)-5-amino-1-(5''-phospho-D-ribosyl)-4-imidazolecarboxamide => D-erythro-1-(Imidazol-4-yl)glycerol 3-phosphate. N-(5'-Phospho-D-1'-ribulosylformimino)-5-amino-1-(5''-phospho-D-ribosyl)-4-imidazolecarboxamide + L-Glutamine <=> D-erythro-1-(Imidazol-4-yl)glycerol 3-phosphate + 1-(5'-Phosphoribosyl)-5-amino-4-imidazolecarboxamide + L-Glutamate (R04558, EC 4.3.2.10). Catalysed by imidazole glycerol-phosphate synthase subunit HisF: hisF (P0092_02215); imidazole glycerol-phosphate synthase subunit HisH: hisH (P0092_02205).
Step 6: D-erythro-1-(Imidazol-4-yl)glycerol 3-phosphate => 3-(Imidazol-4-yl)-2-oxopropyl phosphate. D-erythro-1-(Imidazol-4-yl)glycerol 3-phosphate <=> 3-(Imidazol-4-yl)-2-oxopropyl phosphate + H2O (R03457, EC 4.2.1.19). Catalysed by imidazoleglycerol-phosphate dehydratase: hisB (P0092_02195).
Step 7: 3-(Imidazol-4-yl)-2-oxopropyl phosphate <=> L-Histidinol phosphate. L-Histidinol phosphate + 2-Oxoglutarate <=> 3-(Imidazol-4-yl)-2-oxopropyl phosphate + L-Glutamate (R03243, EC 2.6.1.9). Catalysed by histidinol-phosphate aminotransferase: hisC (P0092_02190).
Step 8: L-Histidinol phosphate => L-Histidinol. L-Histidinol phosphate + H2O <=> L-Histidinol + Orthophosphate (R03013, EC 3.1.3.15). Catalysed by histidinol-phosphatase (PHP family): P0092_13085.
Step 9: L-Histidinol => L-Histidinal. L-Histidinol + NAD+ <=> L-Histidinal + NADH + H+ (R03012, EC 1.1.1.23). Catalysed by histidinol dehydrogenase: hisD (P0092_02185).
Step 10: L-Histidinal => L-Histidine. L-Histidinal + H2O + NAD+ <=> L-Histidine + NADH + H+ (R01163, EC 1.1.1.23). Catalysed by histidinol dehydrogenase: hisD.

Further reactions:
  L-Glutamate + L-Cysteine => gamma-L-Glutamyl-L-cysteine. ATP + L-Glutamate + L-Cysteine <=> ADP + Orthophosphate + gamma-L-Glutamyl-L-cysteine (R00894, EC 6.3.2.2). Catalysed by glutamate---cysteine ligase: gshA (P0092_11310).
  N-Methylhistamine => Methylimidazole acetaldehyde. N-Methylhistamine + H2O + Oxygen <=> Methylimidazole acetaldehyde + Ammonia + Hydrogen peroxide (R04674, EC 1.4.3.4). Catalysed by monoamine oxidase: P0092_12315.

This pathway is Histidine metabolism - Ruminiclostridium papyrosolvens.
KEGG pathway rpay00340
Class: Metabolism > Amino acid metabolism

Modules complete in this genome:
  Histidine biosynthesis, PRPP => histidine (M00026)
